Path2Models BMID000000141799: Streptomycin biosynthesis
Organism: Pan troglodytes
4 reactions and 10 genes.
The model assigns no subsystems; reactions are grouped by the KEGG pathway of their KEGG reaction, so a group may be only a fragment of its pathway. Arrows are two-way because the pipeline did not curate directions.

1. ATP:D-glucose 6-phosphotransferase, EC 2.7.1.1, 2.7.1.2
   H(+) + beta-D-glucose 6-phosphate(2-) + ADP <-> ATP + D-glucopyranose  (intracellular)
   Genes: HKDC1 or HK1 or HK3 or HK2 or GCK

2. 1D-myo-inositol-3-phosphate lyase (isomerizing), EC 5.5.1.4
   beta-D-glucose 6-phosphate(2-) <-> 1D-myo-inositol 3-phosphate(2-)  (intracellular)
   Genes: ISYNA1

3. 1D-myo-Inositol 3-phosphate phosphohydrolase, EC 3.1.3.25
   H2O + 1D-myo-inositol 3-phosphate(2-) <-> myo-inositol + phosphate  (intracellular)
   Genes: IMPA1 or IMPA2 or BPNT2

4. dTDPglucose 4,6-hydro-lyase, EC 4.2.1.46
   H2O + dTDP-4-dehydro-6-deoxy-alpha-D-glucose <-> dTDP-alpha-D-glucose  (intracellular)
   Genes: TGDS